1-deoxy-D-xylulose 5-phosphate biosynthesis in Cohaesibacter celericrescens

Class: Metabolic intermediate biosynthesis. Proteins placed by automatic annotation (unreviewed entries).

Sub-pathway: 1-deoxy-D-xylulose 5-phosphate from D-glyceraldehyde 3-phosphate and pyruvate
Step 1 of 1: 1-deoxy-D-xylulose-5-phosphate synthase (EC 2.2.1.7). Genes: dxs (C0081_04960, A0A2N5XV95)
  D-glyceraldehyde 3-phosphate + pyruvate + H(+) = 1-deoxy-D-xylulose 5-phosphate + CO2 [RHEA:12605]
